Organism: Anaeromyxobacter dehalogenans 2CP-1, genome GCF_000022145.1 (Myxococcota); 11 of 12 orthologous groups of one pathway present.

- MetL1, Aspartate kinase (COG0527; EC 2.7.2.4): A2CP1_RS10625 (WP_012633307.1, 465 aa), A2CP1_RS18790 (WP_015934821.1, 387 aa)
  L-aspartate + ATP = 4-phospho-L-aspartate + ADP
- Asd, Aspartate-semialdehyde dehydrogenase (COG0136; EC 1.2.1.11): A2CP1_RS02035 (WP_012631821.1, 362 aa), A2CP1_RS18735 (WP_015934812.1, 339 aa)
  L-aspartate 4-semialdehyde + phosphate + NADP(+) = 4-phospho-L-aspartate + NADPH + H(+)
- DapA, 4-hydroxy-tetrahydrodipicolinate synthase (COG0329; EC 4.3.3.7): A2CP1_RS21235 (WP_015935245.1, 295 aa)
  L-aspartate 4-semialdehyde + pyruvate = (2S,4S)-4-hydroxy-2,3,4,5-tetrahydrodipicolinate + H2O + H(+)
- DapB, 4-hydroxy-tetrahydrodipicolinate reductase (COG0289; EC 1.17.1.8): A2CP1_RS21230 (WP_015935244.1, 270 aa)
  (1) (S)-2,3,4,5-tetrahydrodipicolinate + NAD(+) + H2O = (2S,4S)-4-hydroxy-2,3,4,5-tetrahydrodipicolinate + NADH + H(+). (2) (S)-2,3,4,5-tetrahydrodipicolinate + NADP(+) + H2O = (2S,4S)-4-hydroxy-2,3,4,5-tetrahydrodipicolinate + NADPH + H(+)
- DapD, Tetrahydrodipicolinate N-succinyltransferase (COG2171; EC 2.3.1.117): A2CP1_RS20000 (WP_015935019.1, 274 aa), A2CP1_RS22305 (WP_245529913.1, 203 aa)
  (S)-2,3,4,5-tetrahydrodipicolinate + succinyl-CoA + H2O = (S)-2-succinylamino-6-oxoheptanedioate + CoA
- AbgB, N-acetyldiaminopimelate deacetylase (COG1473; EC 3.5.1.47): A2CP1_RS16935 (WP_015934507.1, 420 aa)
  N-acetyl-(2S,6S)-2,6-diaminopimelate + H2O = (2S,6S)-2,6-diaminopimelate + acetate
- DapF, Diaminopimelate epimerase (COG0253; EC 5.1.1.7): A2CP1_RS02975 (WP_012632001.1, 266 aa)
  (2S,6S)-2,6-diaminopimelate = meso-2,6-diaminopimelate
- LysA, Diaminopimelate decarboxylase (COG0019; EC 4.1.1.20): A2CP1_RS21240 (WP_015935246.1, 427 aa)
  meso-2,6-diaminopimelate + H(+) = L-lysine + CO2
- ARO8, 2-aminoadipate aminotransferase (COG1167; EC 2.6.1.39): A2CP1_RS08605 (WP_012632983.1, 488 aa), A2CP1_RS22715 (WP_012631512.1, 487 aa)
  L-2-aminoadipate + 2-oxoglutarate = 2-oxoadipate + L-glutamate
- LysX, LysW-2-aminoadipate ligase (COG0189; EC 6.3.2.43): A2CP1_RS00065 (WP_012631467.1, 327 aa), A2CP1_RS09205 (WP_012633098.1, 313 aa), A2CP1_RS11330 (WP_012633429.1, 314 aa), A2CP1_RS11935 (WP_012633523.1, 313 aa), A2CP1_RS17960 (WP_015934677.1, 305 aa)
  [amino-group carrier protein]-C-terminal-L-glutamate + L-2-aminoadipate + ATP = [amino-group carrier protein]-C-terminal-N-(1,4-dicarboxybutan-1-yl)-L-glutamine + ADP + phosphate + H(+)
- Lys2b, 2-aminoadipate reductase (COG3320; EC 1.2.1.31): A2CP1_RS14480 (WP_012633959.1, 381 aa)
  (1) (S)-2-amino-6-oxohexanoate + NADP(+) + H2O = L-2-aminoadipate + NADPH + 2 H(+). (2) (S)-2-amino-6-oxohexanoate + NAD(+) + H2O = L-2-aminoadipate + NADH + 2 H(+)
Not found in this genome: Saccharopine reductase (COG1748)

Pathway or system: Lysine biosynthesis.
